Purine and Pyrimidine Biosynthesis in Desulfobulbus japonicus DSM 18378
Subsystem of EMBL GEMs Desulfobulbus japonicus DSM 18378, a genome-scale metabolic model of Desulfobulbus japonicus DSM 18378. It holds 22 reactions and 26 genes.
The model file names no subsystems; reactions are grouped by the subsystem or pathway that their identifiers have in BiGG, VMH, KEGG or MetaCyc, so a group may be only a fragment of its pathway.

- L-Aspartate + GTP + IMP => N6-(1,2-Dicarboxyethyl)-AMP + GDP + 2 H+ + Phosphate in the cytosol. Adenylosuccinate synthase (EC 6.3.4.4), encoded by WP_028582723.1.
- N6-(1,2-Dicarboxyethyl)-AMP <=> AMP + Fumarate in the cytosol. Adenylsuccinate lyase (EC 4.3.2.2), encoded by WP_028579089.1.
- (S)-2-[5-Amino-1-(5-phospho-D-ribosyl)imidazole-4-carboxamido]succinate <=> 5-Amino-1-(5-Phospho-D-ribosyl)imidazole-4-carboxamide + Fumarate in the cytosol. Adenylosuccinate lyase (EC 4.3.2.2), encoded by WP_028579089.1.
- 10-Formyltetrahydrofolate + 5-Amino-1-(5-Phospho-D-ribosyl)imidazole-4-carboxamide <=> 5-Formamido-1-(5-phospho-D-ribosyl)imidazole-4-carboxamide + 5,6,7,8-Tetrahydrofolate in the cytosol. Phosphoribosylaminoimidazolecarboxamide formyltransferase (EC 2.1.2.3), encoded by WP_028578967.1 or WP_028581110.1.
- H2O + IMP <=> 5-Formamido-1-(5-phospho-D-ribosyl)imidazole-4-carboxamide in the cytosol. IMP cyclohydrolase (EC 3.5.4.10), encoded by WP_028578967.1 or WP_028581110.1.
- 10-Formyltetrahydrofolate + N1-(5-Phospho-D-ribosyl)glycinamide <=> N2-Formyl-N1-(5-phospho-D-ribosyl)glycinamide + H+ + 5,6,7,8-Tetrahydrofolate in the cytosol. Phosphoribosylglycinamide formyltransferase (EC 2.1.2.2), encoded by WP_028578968.1.
- ATP + N2-Formyl-N1-(5-phospho-D-ribosyl)glycinamide + L-Glutamine + H2O => ADP + 2-(Formamido)-N1-(5-phospho-D-ribosyl)acetamidine + L-Glutamate + H+ + Phosphate in the cytosol. Phosphoribosylformylglycinamidine synthase (EC 6.3.5.3), encoded by WP_028579477.1.
- ATP + 2-(Formamido)-N1-(5-phospho-D-ribosyl)acetamidine => ADP + 5-amino-1-(5-phospho-D-ribosyl)imidazole + 2 H+ + Phosphate in the cytosol. Phosphoribosylaminoimidazole synthase (EC 6.3.3.1), encoded by WP_028582224.1.
- 5-amino-1-(5-phospho-D-ribosyl)imidazole + ATP + Bicarbonate => 5-phosphoribosyl-5-carboxyaminoimidazole + ADP + H+ + Phosphate in the cytosol. Phosphoribosylaminoimidazole carboxylase (EC 6.3.4.18), encoded by WP_028579689.1.
- 5-amino-1-(5-phospho-D-ribosyl)imidazole-4-carboxylate <=> 5-phosphoribosyl-5-carboxyaminoimidazole in the cytosol. Phosphoribosylaminoimidazole carboxylase (mutase rxn) (EC 5.4.99.18), encoded by WP_028579689.1.
- L-Aspartate + Carbamoyl phosphate => N-Carbamoyl-L-aspartate + H+ + Phosphate in the cytosol. Aspartate carbamoyltransferase (EC 2.1.3.2), encoded by WP_028581412.1.
- (S)-Dihydroorotate + H2O <=> N-Carbamoyl-L-aspartate + H+ in the cytosol. Dihydroorotase (EC 3.5.2.3), encoded by WP_028578772.1 or WP_028581411.1.
- ATP + L-Glutamine + H2O + UTP => ADP + CTP + L-Glutamate + 2 H+ + Phosphate in the cytosol. CTP synthase (glutamine) (EC 6.3.4.2), encoded by WP_028580829.1.
- (S)-Dihydroorotate + Menaquinone 8 => Menaquinol 8 + Orotate in the cytosol. Dihydroorotic acid (menaquinone-8), encoded by WP_028579533.1 and WP_028579534.1.
- Orotidine 5'-phosphate + Diphosphate <=> Orotate + 5-Phospho-alpha-D-ribose 1-diphosphate in the cytosol. Orotate phosphoribosyltransferase (EC 2.4.2.10), encoded by WP_028581575.1.
- L-Glutamine + H2O + 5-Phospho-alpha-D-ribose 1-diphosphate => L-Glutamate + Diphosphate + 5-Phospho-beta-D-ribosylamine in the cytosol. Glutamine phosphoribosyldiphosphate amidotransferase (EC 2.4.2.14), encoded by WP_051309328.1.
- ATP + Glycine + 5-Phospho-beta-D-ribosylamine <=> ADP + N1-(5-Phospho-D-ribosyl)glycinamide + H+ + Phosphate in the cytosol. Phosphoribosylglycinamide synthase (EC 6.3.4.13), encoded by WP_028579165.1.
- H2O + IMP + Nicotinamide adenine dinucleotide => H+ + Nicotinamide adenine dinucleotide - reduced + Xanthosine 5'-phosphate in the cytosol. IMP dehydrogenase (EC 1.1.1.205), encoded by WP_028579620.1 or WP_028581897.1 or WP_028582463.1.
- ATP + Ammonium + Xanthosine 5'-phosphate => AMP + GMP + 2 H+ + Diphosphate in the cytosol. GMP synthase (EC 6.3.5.2), encoded by WP_028582055.1 or WP_028582074.1 or WP_035275435.1.
- ATP + L-Glutamine + H2O + Xanthosine 5'-phosphate => AMP + L-Glutamate + GMP + 2 H+ + Diphosphate in the cytosol. GMP synthase (EC 6.3.5.2), encoded by WP_028582055.1 or WP_028582074.1 or WP_035275435.1.
- H+ + Orotidine 5'-phosphate => CO2 + UMP in the cytosol. Orotidine-5'-phosphate decarboxylase (EC 4.1.1.23), encoded by WP_028580481.1 or WP_028581583.1.
- 5-amino-1-(5-phospho-D-ribosyl)imidazole-4-carboxylate + L-Aspartate + ATP => (S)-2-[5-Amino-1-(5-phospho-D-ribosyl)imidazole-4-carboxamido]succinate + ADP + H+ + Phosphate in the cytosol. Phosphoribosylaminoimidazolesuccinocarboxamide synthase (EC 6.3.2.6), encoded by WP_028582411.1.